A KEGG organism pathway
Organism: Clostridium tagluense (Prokaryotes > Bacteria > Clostridia > Clostridium)
The steps and any description are KEGG's general ones. This genome's genes are matched to them by orthology.

## Reactions
1-Phosphatidyl-D-myo-inositol => Inositol 1-phosphate. 1-Phosphatidyl-D-myo-inositol + H2O <=> Inositol 1-phosphate + 1,2-Diacyl-sn-glycerol (R03332, EC 3.1.4.3). Catalysed by phospholipase C: LL095_16250; phospholipase C / alpha-toxin: LL095_03440.
Glycerone phosphate => D-Glyceraldehyde 3-phosphate. D-Glyceraldehyde 3-phosphate <=> Glycerone phosphate (R01015, EC 5.3.1.1). Catalysed by triosephosphate isomerase (TIM): tpiA (LL095_19015).
scyllo-Inositol <=> 2,4,6/3,5-Pentahydroxycyclohexanone. scyllo-Inositol + NADP+ <=> 2,4,6/3,5-Pentahydroxycyclohexanone + NADPH + H+ (R09954, EC 1.1.1.-). Catalysed by scyllo-inositol 2-dehydrogenase (NADP+): LL095_13400.

The pathway described above: Inositol phosphate metabolism - Clostridium tagluense
KEGG pathway ctag00562
Class: Metabolism > Carbohydrate metabolism
